Regulon: Vradi07g14630 targets
Species: Vigna radiata
Database: PlantRegMap
Method: promoter scan with the factor's binding motif, no further support

Genes with the motif in their promoter (885):
Vradi0007s00060, Vradi0007s00130, Vradi0007s00990, Vradi0007s01490, Vradi0007s01570, Vradi0007s02230, Vradi0007s02260, Vradi0007s02270, Vradi0007s02560, Vradi0023s00270, Vradi0023s00540, Vradi0023s00620, Vradi0043s00070, Vradi0043s00160, Vradi0043s00430, Vradi0043s00470, Vradi0043s00630, Vradi0048s00150, Vradi0048s00220, Vradi0048s00270, Vradi0048s00330, Vradi0051s00040, Vradi0051s00280, Vradi0070s00240, Vradi0070s00320,
Vradi0070s00430, Vradi0073s00400, Vradi0083s00120, Vradi0083s00200, Vradi0083s00280, Vradi0083s00360, Vradi0083s00450, Vradi0083s00850, Vradi0083s01030, Vradi0083s01110, Vradi0086s00020, Vradi0086s00620, Vradi0091s00080, Vradi0091s00120, Vradi0091s00170, Vradi0095s00070, Vradi0100s00100, Vradi0100s00170, Vradi0100s00610, Vradi0111s00180, Vradi0133s00230, Vradi0134s00290, Vradi0146s00060, Vradi0149s00070, Vradi0149s00220,
Vradi0149s00250, Vradi0153s00060, Vradi0153s00080, Vradi0153s00330, Vradi0154s00320, Vradi0158s00170, Vradi0160s00060, Vradi0160s00080, Vradi0160s00180, Vradi0161s00330, Vradi0169s00020, Vradi0169s00190, Vradi0169s00220, Vradi0170s00130, Vradi0171s00070, Vradi0171s00220, Vradi0176s00040, Vradi0179s00060, Vradi0179s00360, Vradi0180s00070, Vradi0183s00030, Vradi0184s00190, Vradi0184s00220, Vradi0190s00070, Vradi0190s00290,
Vradi0194s00160, Vradi0198s00020, Vradi0198s00120, Vradi01g00080, Vradi01g00290, Vradi01g01220, Vradi01g01520, Vradi01g01620, Vradi01g02050, Vradi01g02340, Vradi01g02430, Vradi01g02770, Vradi01g03030, Vradi01g03070, Vradi01g03530, Vradi01g03770, Vradi01g03890, Vradi01g03990, Vradi01g04220, Vradi01g04430, Vradi01g04640, Vradi01g04770, Vradi01g05020, Vradi01g05100, Vradi01g06130,
Vradi01g06490, Vradi01g06610, Vradi01g06860, Vradi01g06900, Vradi01g07020, Vradi01g07190, Vradi01g07210, Vradi01g07400, Vradi01g07420, Vradi01g07520, Vradi01g07630, Vradi01g07650, Vradi01g07990, Vradi01g08010, Vradi01g08020, Vradi01g08100, Vradi01g08270, Vradi01g08360, Vradi01g08840, Vradi01g09410, Vradi01g09460, Vradi01g09580, Vradi01g09990, Vradi01g10040, Vradi01g10220,
Vradi01g10500, Vradi01g10730, Vradi01g11110, Vradi01g11680, Vradi01g11810, Vradi01g12510, Vradi01g12970, Vradi01g13700, Vradi01g13760, Vradi01g13790, Vradi01g13860, Vradi01g14060, Vradi01g14090, Vradi01g14430, Vradi0201s00070, Vradi0212s00130, Vradi0215s00090, Vradi0215s00370, Vradi0223s00020, Vradi0223s00140, Vradi0223s00230, Vradi0223s00260, Vradi0223s00420, Vradi0233s00070, Vradi0234s00120,
Vradi0234s00320, Vradi0238s00160, Vradi0246s00090, Vradi0246s00320, Vradi0250s00080, Vradi0258s00090, Vradi0258s00100, Vradi0259s00080, Vradi0263s00040, Vradi0271s00030, Vradi0273s00070, Vradi0273s00100, Vradi0282s00030, Vradi0283s00040, Vradi0283s00120, Vradi0284s00060, Vradi0284s00070, Vradi0293s00030, Vradi0294s00120, Vradi02g00070, Vradi02g00080, Vradi02g00100, Vradi02g00110, Vradi02g00120, Vradi02g00660,
Vradi02g00830, Vradi02g01040, Vradi02g01470, Vradi02g01510, Vradi02g01520, Vradi02g01710, Vradi02g01780, Vradi02g02000, Vradi02g02640, Vradi02g02660, Vradi02g03200, Vradi02g03380, Vradi02g03650, Vradi02g03940, Vradi02g04050, Vradi02g04110, Vradi02g04450, Vradi02g04870, Vradi02g04880, Vradi02g05350, Vradi02g05370, Vradi02g05850, Vradi02g06350, Vradi02g06470, Vradi02g06580,
Vradi02g06860, Vradi02g06960, Vradi02g07430, Vradi02g07440, Vradi02g07630, Vradi02g08130, Vradi02g08260, Vradi02g08330, Vradi02g08880, Vradi02g09570, Vradi02g09580, Vradi02g09630, Vradi02g10210, Vradi02g10320, Vradi02g10430, Vradi02g10640, Vradi02g11190, Vradi02g11480, Vradi02g11520, Vradi02g11600, Vradi02g11940, Vradi02g12140, Vradi02g12180, Vradi02g12250, Vradi02g12740,
Vradi02g12770, Vradi02g12980, Vradi02g13220, Vradi02g13340, Vradi02g13360, Vradi02g13480, Vradi02g13600, Vradi02g13660, Vradi02g13940, Vradi02g13990, Vradi0315s00080, Vradi0315s00100, Vradi0315s00130, Vradi0321s00100, Vradi0322s00100, Vradi0324s00060, Vradi0329s00040, Vradi0338s00060, Vradi0343s00030, Vradi0349s00120, Vradi0351s00080, Vradi0363s00110, Vradi0364s00080, Vradi0365s00030, Vradi0367s00020,
Vradi0368s00010, Vradi0368s00020, Vradi0371s00050, Vradi0377s00010, Vradi0377s00060, Vradi0380s00090, Vradi0393s00010, Vradi0393s00140, Vradi03g00350, Vradi03g00780, Vradi03g01100, Vradi03g01300, Vradi03g01430, Vradi03g01630, Vradi03g01640, Vradi03g02310, Vradi03g02330, Vradi03g02620, Vradi03g03050, Vradi03g03440, Vradi03g03590, Vradi03g03950, Vradi03g04150, Vradi03g04570, Vradi03g04650,
Vradi03g05380, Vradi03g05830, Vradi03g05950, Vradi03g06630, Vradi03g07110, Vradi03g07880, Vradi03g08110, Vradi03g08140, Vradi03g09230, Vradi0414s00020, Vradi0414s00050, Vradi0417s00030, Vradi0424s00020, Vradi0425s00070, Vradi0428s00010, Vradi0428s00030, Vradi0428s00040, Vradi0443s00010, Vradi0464s00010, Vradi0473s00020, Vradi0499s00020, Vradi04g00050, Vradi04g00210, Vradi04g00220, Vradi04g00620,
Vradi04g00680, Vradi04g01100, Vradi04g01300, Vradi04g02410, Vradi04g02480, Vradi04g02530, Vradi04g02540, Vradi04g02650, Vradi04g02910, Vradi04g03040, Vradi04g03260, Vradi04g03490, Vradi04g03760, Vradi04g03880, Vradi04g04200, Vradi04g04430, Vradi04g06100, Vradi04g06110, Vradi04g06320, Vradi04g06380, Vradi04g06530, Vradi04g06750, Vradi04g07200, Vradi04g07210, Vradi04g07320,
Vradi04g07360, Vradi04g07390, Vradi04g07590, Vradi04g07960, Vradi04g08120, Vradi04g08430, Vradi04g08560, Vradi04g08910, Vradi04g08940, Vradi04g09050, Vradi04g09060, Vradi04g09110, Vradi04g09270, Vradi04g09350, Vradi04g09430, Vradi04g09610, Vradi04g10370, Vradi04g10950, Vradi04g11290, Vradi04g11350, Vradi04g11610, Vradi0519s00010, Vradi05g00130, Vradi05g00340, Vradi05g00550,
Vradi05g00570, Vradi05g00580, Vradi05g00630, Vradi05g01090, Vradi05g01220, Vradi05g01290, Vradi05g01510, Vradi05g01760, Vradi05g02230, Vradi05g02330, Vradi05g02340, Vradi05g02430, Vradi05g02440, Vradi05g02750, Vradi05g02770, Vradi05g02910, Vradi05g03300, Vradi05g03760, Vradi05g04040, Vradi05g04590, Vradi05g04760, Vradi05g05270, Vradi05g05310, Vradi05g05640, Vradi05g05820,
Vradi05g06020, Vradi05g06170, Vradi05g06200, Vradi05g06310, Vradi05g06940, Vradi05g06950, Vradi05g07080, Vradi05g07290, Vradi05g07300, Vradi05g07890, Vradi05g08220, Vradi05g08280, Vradi05g08300, Vradi05g08600, Vradi05g08670, Vradi05g08680, Vradi05g08790, Vradi05g09180, Vradi05g09360, Vradi05g09720, Vradi05g10130, Vradi05g10190, Vradi05g10230, Vradi05g10370, Vradi05g10460,
Vradi05g10930, Vradi05g11460, Vradi05g11510, Vradi05g11660, Vradi05g11950, Vradi05g12000, Vradi05g12490, Vradi05g13020, Vradi05g13400, Vradi05g13500, Vradi05g13680, Vradi05g13900, Vradi05g14400, Vradi05g14840, Vradi05g15010, Vradi05g15060, Vradi05g15280, Vradi05g15440, Vradi05g15460, Vradi05g15520, Vradi05g15610, Vradi05g15620, Vradi05g15670, Vradi05g16200, Vradi05g16290,
Vradi05g16610, Vradi05g16650, Vradi05g16660, Vradi05g16670, Vradi05g16840, Vradi05g16990, Vradi05g17040, Vradi05g18350, Vradi05g18890, Vradi05g19110, Vradi05g19600, Vradi05g19700, Vradi05g19730, Vradi05g19870, Vradi05g19880, Vradi05g19900, Vradi05g20040, Vradi05g20190, Vradi05g20340, Vradi05g20550, Vradi05g20610, Vradi05g20890, Vradi05g20960, Vradi05g21040, Vradi05g21500,
Vradi05g21640, Vradi05g21780, Vradi05g21800, Vradi05g21930, Vradi05g21960, Vradi05g22130, Vradi05g22350, Vradi05g22360, Vradi05g22670, Vradi05g23080, Vradi05g23130, Vradi05g23240, Vradi06g00220, Vradi06g00250, Vradi06g00270, Vradi06g01080, Vradi06g01090, Vradi06g01150, Vradi06g01240, Vradi06g01510, Vradi06g03280, Vradi06g03380, Vradi06g03610, Vradi06g03650, Vradi06g03910,
Vradi06g04000, Vradi06g04150, Vradi06g04230, Vradi06g04250, Vradi06g04610, Vradi06g05380, Vradi06g05600, Vradi06g05740, Vradi06g05840, Vradi06g05890, Vradi06g06110, Vradi06g06400, Vradi06g06440, Vradi06g06510, Vradi06g06890, Vradi06g07410, Vradi06g07560, Vradi06g07880, Vradi06g09000, Vradi06g09160, Vradi06g09170, Vradi06g09700, Vradi06g10590, Vradi06g11000, Vradi06g11030,
Vradi06g11530, Vradi06g11770, Vradi06g12470, Vradi06g12530, Vradi06g12590, Vradi06g12770, Vradi06g12880, Vradi06g13010, Vradi06g13020, Vradi06g13040, Vradi06g13700, Vradi06g13830, Vradi06g14050, Vradi06g14470, Vradi06g14650, Vradi06g14770, Vradi06g14790, Vradi06g15460, Vradi06g15540, Vradi06g16040, Vradi06g16240, Vradi06g16270, Vradi06g16620, Vradi06g16660, Vradi06g16720,
Vradi07g00130, Vradi07g00930, Vradi07g01280, Vradi07g01340, Vradi07g01560, Vradi07g01860, Vradi07g01880, Vradi07g02100, Vradi07g02340, Vradi07g02350, Vradi07g02440, Vradi07g02700, Vradi07g03050, Vradi07g03820, Vradi07g04110, Vradi07g04390, Vradi07g04430, Vradi07g04640, Vradi07g04660, Vradi07g04880, Vradi07g05190, Vradi07g06090, Vradi07g06960, Vradi07g07390, Vradi07g07650,
Vradi07g07660, Vradi07g07700, Vradi07g08000, Vradi07g08020, Vradi07g08460, Vradi07g08730, Vradi07g08770, Vradi07g09180, Vradi07g09770, Vradi07g10080, Vradi07g10180, Vradi07g10280, Vradi07g10290, Vradi07g10370, Vradi07g10410, Vradi07g10590, Vradi07g10690, Vradi07g10760, Vradi07g10910, Vradi07g11070, Vradi07g11220, Vradi07g11280, Vradi07g11810, Vradi07g11950, Vradi07g12020,
Vradi07g12600, Vradi07g12840, Vradi07g12950, Vradi07g13100, Vradi07g13190, Vradi07g13380, Vradi07g13600, Vradi07g13710, Vradi07g13800, Vradi07g14260, Vradi07g14370, Vradi07g14630, Vradi07g15500, Vradi07g15640, Vradi07g15660, Vradi07g15670, Vradi07g15730, Vradi07g15810, Vradi07g15970, Vradi07g15980, Vradi07g16210, Vradi07g16430, Vradi07g16680, Vradi07g17830, Vradi07g18280,
Vradi07g18360, Vradi07g18790, Vradi07g18930, Vradi07g19130, Vradi07g19220, Vradi07g19430, Vradi07g19660, Vradi07g20450, Vradi07g20470, Vradi07g20560, Vradi07g21180, Vradi07g21320, Vradi07g21500, Vradi07g21590, Vradi07g21930, Vradi07g22010, Vradi07g22120, Vradi07g22520, Vradi07g22640, Vradi07g23430, Vradi07g23730, Vradi07g24200, Vradi07g24300, Vradi07g25170, Vradi07g25260,
Vradi07g25290, Vradi07g25590, Vradi07g25700, Vradi07g25850, Vradi07g25950, Vradi07g26370, Vradi07g26450, Vradi07g26590, Vradi07g27290, Vradi07g27540, Vradi07g27890, Vradi07g27950, Vradi07g28010, Vradi07g28480, Vradi07g28640, Vradi07g28740, Vradi07g30240, Vradi07g30350, Vradi07g30390, Vradi07g30490, Vradi07g30500, Vradi07g30770, Vradi07g30830, Vradi07g30860, Vradi07g31020,
Vradi07g31250, Vradi08g00660, Vradi08g00860, Vradi08g00890, Vradi08g00990, Vradi08g01130, Vradi08g01540, Vradi08g01600, Vradi08g01930, Vradi08g01990, Vradi08g02080, Vradi08g02470, Vradi08g02940, Vradi08g03120, Vradi08g03710, Vradi08g03740, Vradi08g04170, Vradi08g05860, Vradi08g06050, Vradi08g06160, Vradi08g06450, Vradi08g06460, Vradi08g06540, Vradi08g06600, Vradi08g06790,
Vradi08g06980, Vradi08g07040, Vradi08g07230, Vradi08g07300, Vradi08g07320, Vradi08g07360, Vradi08g07620, Vradi08g08340, Vradi08g08770, Vradi08g09480, Vradi08g09990, Vradi08g10180, Vradi08g10290, Vradi08g10330, Vradi08g10560, Vradi08g10860, Vradi08g11450, Vradi08g11550, Vradi08g11760, Vradi08g12080, Vradi08g12680, Vradi08g13200, Vradi08g13740, Vradi08g14080, Vradi08g14230,
Vradi08g14490, Vradi08g15350, Vradi08g15510, Vradi08g16150, Vradi08g17360, Vradi08g17920, Vradi08g18000, Vradi08g18150, Vradi08g18170, Vradi08g18380, Vradi08g18460, Vradi08g18480, Vradi08g18940, Vradi08g19100, Vradi08g19610, Vradi08g19920, Vradi08g19990, Vradi08g20000, Vradi08g20560, Vradi08g20730, Vradi08g20740, Vradi08g21210, Vradi08g21380, Vradi08g22230, Vradi08g22340,
Vradi08g22640, Vradi08g22680, Vradi08g23020, Vradi08g23150, Vradi09g00350, Vradi09g00850, Vradi09g00990, Vradi09g01260, Vradi09g01370, Vradi09g01450, Vradi09g01500, Vradi09g01520, Vradi09g01740, Vradi09g01980, Vradi09g02110, Vradi09g02360, Vradi09g02460, Vradi09g02590, Vradi09g03020, Vradi09g03260, Vradi09g03400, Vradi09g03530, Vradi09g03570, Vradi09g03940, Vradi09g04110,
Vradi09g04550, Vradi09g04620, Vradi09g05030, Vradi09g05300, Vradi09g05330, Vradi09g05530, Vradi09g06020, Vradi09g06050, Vradi09g06360, Vradi09g06410, Vradi09g06570, Vradi09g06650, Vradi09g07290, Vradi09g07470, Vradi09g07860, Vradi09g08180, Vradi09g08500, Vradi09g08680, Vradi09g08920, Vradi09g09120, Vradi09g09220, Vradi09g09550, Vradi10g01050, Vradi10g01350, Vradi10g01420,
Vradi10g01460, Vradi10g01810, Vradi10g01960, Vradi10g02450, Vradi10g02900, Vradi10g02950, Vradi10g03370, Vradi10g04390, Vradi10g05120, Vradi10g05270, Vradi10g05840, Vradi10g06060, Vradi10g06070, Vradi10g06780, Vradi10g06900, Vradi10g07110, Vradi10g07410, Vradi10g07940, Vradi10g08480, Vradi10g08620, Vradi10g08870, Vradi10g09430, Vradi10g09450, Vradi10g09500, Vradi10g09530,
Vradi10g09820, Vradi10g09830, Vradi10g10060, Vradi10g10260, Vradi10g10680, Vradi10g10950, Vradi10g11210, Vradi10g11540, Vradi10g12060, Vradi10g12230, Vradi10g12560, Vradi10g12580, Vradi10g13180, Vradi10g13190, Vradi10g13320, Vradi11g00350, Vradi11g00370, Vradi11g00480, Vradi11g00650, Vradi11g00660, Vradi11g00700, Vradi11g00730, Vradi11g00840, Vradi11g00980, Vradi11g01030,
Vradi11g01170, Vradi11g01430, Vradi11g01470, Vradi11g01510, Vradi11g01690, Vradi11g01870, Vradi11g01910, Vradi11g02270, Vradi11g02470, Vradi11g02600, Vradi11g02640, Vradi11g02660, Vradi11g02850, Vradi11g02930, Vradi11g02940, Vradi11g03360, Vradi11g03390, Vradi11g03410, Vradi11g03600, Vradi11g03780, Vradi11g04250, Vradi11g04430, Vradi11g04450, Vradi11g04500, Vradi11g05010,
Vradi11g05570, Vradi11g05650, Vradi11g06070, Vradi11g06080, Vradi11g06210, Vradi11g06270, Vradi11g07140, Vradi11g07200, Vradi11g07600, Vradi11g07870, Vradi11g08110, Vradi11g09050, Vradi11g09200, Vradi11g09280, Vradi11g09320, Vradi11g09480, Vradi11g09510, Vradi11g09560, Vradi11g09590, Vradi11g09800, Vradi11g10080, Vradi11g10300, Vradi11g10390, Vradi11g10910, Vradi11g11370,
Vradi11g11530, Vradi11g11630, Vradi11g12250, Vradi11g12410, Vradi11g12470, Vradi11g12520, Vradi11g12710, Vradi11g12720, Vradi11g12940, Vradi11g13380
